A KEGG organism pathway
Organism: Pseudoliparis swirei (Mariana hadal snailfish) (Eukaryotes > Animals > Fishes > other Teleostei)
Derived from the reference map by orthology, which does not show that the pathway is active here.

Reaction sequence 1:
1) Propanoyl-CoA => (S)-Methylmalonyl-CoA. ATP + Propanoyl-CoA + HCO3- <=> ADP + Orthophosphate + (S)-Methylmalonyl-CoA (R01859, EC 6.4.1.3). Catalysed by propionyl-CoA carboxylase alpha subunit: pcca (130206767); propionyl-CoA carboxylase beta subunit: pccb (130201049).
2) (S)-Methylmalonyl-CoA => (R)-Methylmalonyl-CoA. (R)-Methylmalonyl-CoA <=> (S)-Methylmalonyl-CoA (R02765, EC 5.1.99.1). Catalysed by methylmalonyl-CoA/ethylmalonyl-CoA epimerase: mcee (130192836).
3) (R)-Methylmalonyl-CoA <=> Succinyl-CoA (R00833, EC 5.4.99.2). Catalysed by methylmalonyl-CoA mutase: mmut (130202508).

Reaction sequence 2 (genes listed for only part of it):
1) D-Ribulose 1,5-bisphosphate => 2-Phosphoglycolate + 3-Phospho-D-glycerate. Reaction R03140. No gene is listed for this step.
2) 2-Phosphoglycolate => Glycolate. 2-Phosphoglycolate + H2O <=> Glycolate + Orthophosphate (R01334, EC 3.1.3.18). Catalysed by phosphoglycolate phosphatase: pgp (130203834).
3) Glycolate + Oxygen <=> Glyoxylate + Hydrogen peroxide (R00475, EC 1.1.3.15). Catalysed by (S)-2-hydroxy-acid oxidase: hao1 (130189076), hao2 (130204020).
4) Hydrogen peroxide => Oxygen. 2 Hydrogen peroxide <=> Oxygen + 2 H2O (R00009, EC 1.11.1.6). Catalysed by catalase: cat (130195072).
5) From the product of step 3: Glyoxylate + L-Glutamate => 2-Oxoglutarate + Glycine. Glycine + 2-Oxoglutarate <=> Glyoxylate + L-Glutamate (R00372, EC 2.6.1.44). Catalysed by alanine-glyoxylate transaminase / (R)-3-amino-2-methylpropionate-pyruvate transaminase: agxt2 (130205303); alanine-glyoxylate transaminase / serine-glyoxylate transaminase / serine-pyruvate transaminase: agxta (130193735), agxtb (130197973).
* Alternative to step 5: Glyoxylate => Glycine. L-Alanine + Glyoxylate <=> Pyruvate + Glycine (R00369, EC 2.6.1.44). Catalysed by alanine-glyoxylate transaminase / (R)-3-amino-2-methylpropionate-pyruvate transaminase: agxt2; alanine-glyoxylate transaminase / serine-glyoxylate transaminase / serine-pyruvate transaminase: agxta, agxtb.
6) Glycine => L-Serine. 5,10-Methylenetetrahydrofolate + Glycine + H2O <=> Tetrahydrofolate + L-Serine (R00945, EC 2.1.2.1). Catalysed by glycine hydroxymethyltransferase: shmt1 (130189144), 130199620, shmt2 (130208200).
7) L-Serine + Glyoxylate <=> Hydroxypyruvate + Glycine (R00588, EC 2.6.1.45). Catalysed by alanine-glyoxylate transaminase / serine-glyoxylate transaminase / serine-pyruvate transaminase: agxta, agxtb.
8) Hydroxypyruvate => D-Glycerate. D-Glycerate + NAD+ <=> Hydroxypyruvate + NADH + H+ (R01388, EC 1.1.1.81). Catalysed by glyoxylate/hydroxypyruvate reductase: grhprb (130189900), grhpra (130209339). Alternatively: D-Glycerate + NADP+ <=> Hydroxypyruvate + NADPH + H+ (R01392, EC 1.1.1.79, 1.1.1.81). Catalysed by glyoxylate/hydroxypyruvate reductase: grhprb, grhpra.
9) D-Glycerate => 3-Phospho-D-glycerate. Reaction R01514. No gene is listed for this step.
10) From the product of step 7: Glycine => Ammonia. Glycine + Tetrahydrofolate + NAD+ <=> 5,10-Methylenetetrahydrofolate + Ammonia + CO2 + NADH + H+ (R01221, EC 1.4.1.27). Catalysed by glycine cleavage system P protein (glycine dehydrogenase): gldc (130196645); dihydrolipoyl dehydrogenase: dldh (130195269); glycine cleavage system T protein (aminomethyltransferase): amt (130199069); glycine cleavage system H protein: gcshb (130193132), 130195317.

Reaction sequence 3 (genes listed for only part of it):
1) Acetyl-CoA + Oxaloacetate <=> Citrate. Citrate + CoA <=> Acetyl-CoA + H2O + Oxaloacetate (R00351, EC 2.3.3.1). Catalysed by citrate synthase: cs (130200175).
2) Citrate <=> cis-Aconitate. Citrate <=> cis-Aconitate + H2O (R01325, EC 4.2.1.3). Catalysed by aconitate hydratase: 130188962, aco1 (130212070).
3) cis-Aconitate <=> Isocitrate. Isocitrate <=> cis-Aconitate + H2O (R01900, EC 4.2.1.3). Catalysed by aconitate hydratase: 130188962, aco1.
4) Isocitrate => Glyoxylate. Reaction R00479. No gene is listed for this step.
5) Acetyl-CoA + Glyoxylate => (S)-Malate. Reaction R00472 or R00473 then R10612. No gene is listed for this step.
6) (S)-Malate <=> Oxaloacetate. (S)-Malate + NAD+ <=> Oxaloacetate + NADH + H+ (R00342, EC 1.1.1.37). Catalysed by malate dehydrogenase: 130189560; malate dehydrogenase: mdh2 (130191624).

Further reactions:
* Acetyl-CoA => Acetoacetyl-CoA. 2 Acetyl-CoA <=> CoA + Acetoacetyl-CoA (R00238, EC 2.3.1.9). Catalysed by acetyl-CoA C-acetyltransferase: acat1 (130191867), acat2 (130202706).
* (2S)-Ethylmalonyl-CoA <=> (2R)-Ethylmalonyl-CoA (R09979, EC 5.1.99.1). Catalysed by methylmalonyl-CoA/ethylmalonyl-CoA epimerase: mcee.
* Glycolate <=> Glyoxylate. Glycolate + NADP+ <=> Glyoxylate + NADPH + H+ (R00465, EC 1.1.1.79). Catalysed by glyoxylate/hydroxypyruvate reductase: grhprb, grhpra.
* L-Glutamate => L-Glutamine. ATP + L-Glutamate + Ammonia <=> ADP + Orthophosphate + L-Glutamine (R00253, EC 6.3.1.2). Catalysed by glutamine synthetase: glulb (130193554), glula (130198326), 130205007.
* Hydroxypyruvate <=> 2-Hydroxy-3-oxopropanoate (R01394, EC 5.3.1.22). Catalysed by hydroxypyruvate isomerase: hyi (130193649).
* D-Glycerate => 2-Phospho-D-glycerate. D-Glycerate + ATP <=> 2-Phospho-D-glycerate + ADP (R08572, EC 2.7.1.165). Catalysed by glycerate 2-kinase: glyctk (130207948).
* Acetate => Acetyl-CoA. ATP + Acetate + CoA <=> AMP + Diphosphate + Acetyl-CoA (R00235, EC 6.2.1.1). Catalysed by acetyl-CoA synthetase: acss2l (130197784), acss2 (130199347), acss1 (130202479).
* 4-Hydroxy-2-oxoglutarate <=> Pyruvate + Glyoxylate (R00470, EC 4.1.3.16). Catalysed by 4-hydroxy-2-oxoglutarate aldolase: hoga1 (130190637).
* N-Formylderivatives => Formate. L-Formylkynurenine + H2O <=> Formate + L-Kynurenine (R01959, EC 3.5.1.9). Catalysed by arylformamidase: afmid (130190709).

This pathway is Glyoxylate and dicarboxylate metabolism - Pseudoliparis swirei (Mariana hadal snailfish).
KEGG pathway pswi00630
Class: Metabolism > Carbohydrate metabolism

Modules complete in this genome:
* Propanoyl-CoA metabolism, propanoyl-CoA => succinyl-CoA (M00741)
* Glycine cleavage system (M00621)
